Tyrosine metabolism in Tatumella ptyseos ATCC 33301
Subsystem of AGORA2 Tatumella ptyseos ATCC 33301, a genome-scale metabolic model of Tatumella ptyseos ATCC 33301, version 2.01. It holds 7 reactions and 17 genes.

1. 3, 4-Dihydroxyphenylethyleneglycol:NAD+ Oxidoreductase, EC 1.1.1.1
   3,4-Dihydroxymandelaldehyde + H+ + NADH ⇌ 3,4-Dihydroxyphenylethyleneglycol + NAD+  (cytosol)
   Genes: g.206562.CDS.1474 or g.206562.CDS.1793 or g.206562.CDS.2649 or g.206562.CDS.97 or g.206562.CDS.3614

2. 3-Hydroxy-L-Tyrosine Carboxy-Lyase, EC 4.1.1.28
   L-dopa + H+ → CO2 + Dopamine  (cytosol)
   Genes: g.206562.CDS.3291

3. prephenate dehydrogenase, EC 1.3.1.12
   NAD+ + Prephenate → 3-(4-hydroxyphenyl)pyruvate + CO2 + NADH  (cytosol)
   Genes: g.206562.CDS.2658

4. 4-Hydroxyphenylpyruvate:Oxygen Oxidoreductase, EC 1.13.11.27
   3-(4-hydroxyphenyl)pyruvate + O2 → CO2 + homogentisate  (cytosol)
   Genes: g.206562.CDS.3565 or g.206562.CDS.3565

5. Tyrosine Transaminase, EC 2.6.1.1, 2.6.1.5, 2.6.1.57, 2.6.1.9
   2-Oxoglutarate + L-tyrosine ⇌ 3-(4-hydroxyphenyl)pyruvate + L-glutamate  (cytosol)
   Genes: (g.206562.CDS.2512 or g.206562.CDS.234 or g.206562.CDS.2463 or g.206562.CDS.3403 or g.206562.CDS.707 or g.206562.CDS.1937 or g.206562.CDS.2500) or g.206562.CDS.727 or (g.206562.CDS.1880 and unknown gene)

6. PrephenateNADP+ oxidoreductase(decarboxylating), EC 1.3.1.13
   NADP+ + Prephenate → 3-(4-hydroxyphenyl)pyruvate + CO2 + NADPH  (cytosol)
   Genes: g.206562.CDS.2658

7. L-Tyrosine Carboxy-Lyase, EC 4.1.1.25, 4.1.1.28
   H+ + L-tyrosine → CO2 + Tyramine  (cytosol)
   Genes: g.206562.CDS.3291